Organism: Manihot esculenta
Source: MapMan bin assignment (MapMan store resource 540)

Genes assigned to this bin (1):
- LOC110599828 (malate synthase, glyoxysomal)

MapMan bin: Lipid metabolism > fatty acid metabolism > fatty acid degradation > glyoxylate cycle > malate synthase
Identifier: 5.1.9.6.4
Parent bin: Lipid metabolism > fatty acid metabolism > fatty acid degradation > glyoxylate cycle
